One subsystem of 1973155.3 (emmamglass/bacterialvaginosis_interactions), a genome-scale metabolic model of Gardnerella sp. DNF01162: 3 reactions and 3 genes.
The model file names no subsystems; reactions are grouped by the subsystem or pathway that their identifiers have in BiGG, VMH, KEGG or MetaCyc, so a group may be only a fragment of its pathway.
Identifiers like gva:HMPREF0424_1276 are KEGG genes, often of other species, which seem to stand in for this genome's matching genes.

reaction | equation | compartment | EC | gene rule | PMID
1D-myo-inositol-3-phosphate lyase (isomerizing) | 6-O-phosphonato-alpha-D-glucopyranose => Inositol 3-phosphate | cytosol | 5.5.1.4 | gva:HMPREF0424_1276 | -
Myo-Inositol-1(Or 4)-Monophosphatase | Inositol 3-phosphate + H2O => Phosphate + L-Inositol | cytosol | 3.1.3.25 | gva:HMPREF0424_0896 | -
Dtdp-Glucose 4,6-Dehydratase | dTDPglucose => dTDP-4-oxo-6-deoxy-D-glucose + H2O | cytosol | 4.2.1.46 | gva:HMPREF0424_1177 | -

Subsystem: Streptomycin biosynthesis